Gluconeogenesis in Dactylosporangium aurantiacum NRRL B-8018

Genome GCF_025264705.1 (Actinomycetota); 3 of 6 orthologous groups present.

- PpsA, Phosphoenolpyruvate synthase/pyruvate phosphate dikinase (COG0574; EC 2.7.9.1;EC 2.7.9.2): Daura_RS18210 (WP_033360051.1, 873 aa), Daura_RS18325 (WP_260710604.1, 877 aa), Daura_RS44810 (WP_260709906.1, 886 aa)
  pyruvate + phosphate + ATP = phosphoenolpyruvate + AMP + diphosphate + H(+); pyruvate + ATP + H2O = phosphoenolpyruvate + AMP + phosphate + 2 H(+)
- PckG, Phosphoenolpyruvate carboxykinase, GTP-dependent (COG1274; EC 4.1.1.32): Daura_RS04660 (WP_033358610.1, 608 aa)
  oxaloacetate + GTP = phosphoenolpyruvate + GDP + CO2
- SuhB, Archaeal fructose-1,6-bisphosphatase (COG0483; EC 3.1.3.11): Daura_RS05175 (WP_033358431.1, 272 aa), Daura_RS08640 (WP_081970461.1, 266 aa), Daura_RS16950 (WP_033360937.1, 264 aa), Daura_RS23200 (WP_033360727.1, 263 aa), Daura_RS43695 (WP_033362471.1, 263 aa)
  beta-D-fructose 1,6-bisphosphate + H2O = beta-D-fructose 6-phosphate + phosphate
Not found in this genome: PckA (COG1866), Fbp (COG0158), FbpC (COG3855)
